MapMan bin: Amino acid metabolism > biosynthesis > shikimate family > shikimate pathway > 3-dehydroquinate dehydratase and shikimate dehydrogenase
Species: Vaccinium macrocarpon
Database: MapMan bin assignment (PLAZA 5.0)
Identifier: 4.1.5.1.3
Parent bin: Amino acid metabolism > biosynthesis > shikimate family > shikimate pathway

Genes assigned to this bin (3):
- vmacro02509
- vmacro05058
- vmacro15269
